One subsystem of EMBL GEMs Bacillus campisalis SA2 6, a genome-scale metabolic model of Bacillus campisalis SA2 6: 108 reactions and 111 genes.
The model file names no subsystems; reactions are grouped by the subsystem or pathway that their identifiers have in BiGG, VMH, KEGG or MetaCyc, so a group may be only a fragment of its pathway.

1. S-Propane-1,2-diol facilitated transport
   (S)-Propane-1,2-diol [extracellular space] ⇌ (S)-Propane-1,2-diol [cytosol]

2. Lacaldehyde reductase (S-propane-1,2-diol forming), EC 1.1.1.77
   H+ + L-Lactaldehyde + NADH ⇌ (S)-Propane-1,2-diol + NAD+  (cytosol)
   Genes: WP_046523152.1 or WP_046524507.1 or WP_046525994.1

3. 2-dehydro-D-gluconate reductase (NADH)
   H+ + NADH + 2-Dehydro-D-gluconate → D-Gluconate + NAD+  (cytosol)
   Genes: WP_046523711.1

4. 5-dehydro-D-gluconate reductase, EC 1.1.1.69
   5-Dehydro-D-gluconate + H+ + NADPH ⇌ D-Gluconate + NADP+  (cytosol)
   Genes: WP_046524951.1

5. Gluconokinase, EC 2.7.1.12
   ATP + D-Gluconate → 6-Phospho-D-gluconate + ADP + H+  (cytosol)
   Genes: WP_046524347.1

6. 2-dehydro-D-gluconate reductase (NADPH), EC 1.1.1.215
   H+ + NADPH + 2-Dehydro-D-gluconate → D-Gluconate + NADP+  (cytosol)
   Genes: WP_046523711.1

7. 2hh24dd hydratase
   H2O + 2-Hydroxyhepta-2-4-dienedioate → 2,4-Dihydroxyhept-2-enedioate  (cytosol)
   Genes: WP_046522621.1

8. 2,4-dihydroxyhept-2-ene-1,7-dioic acid aldolase, EC 4.1.2.52
   2,4-Dihydroxyhept-2-enedioate → Pyruvate + Succinic semialdehyde  (cytosol)

9. 2-dehydro-3-deoxy-6-phosphogalactonate aldolase, EC 4.1.2.55
   2-Dehydro-3-deoxy-D-galactonate 6-phosphate ⇌ Glyceraldehyde 3-phosphate + Pyruvate  (cytosol)

10. Tagatose-bisphosphate aldolase, EC 4.1.2.40
   D-Tagatose 1,6-biphosphate ⇌ Dihydroxyacetone phosphate + Glyceraldehyde 3-phosphate  (cytosol)

11. Alkaline phosphatase, EC 3.1.3.2
   Dihydroxyacetone phosphate + H2O → Dihydroxyacetone + Phosphate  (cytosol)
   Genes: WP_046522057.1

12. Methylisocitrate lyase, EC 4.1.3.30
   Methylisocitrate ⇌ Pyruvate + Succinate  (cytosol)
   Genes: WP_046522630.1

13. 3-oxoacid CoA-transferase (Succinyl-CoA: 3-methylbutanoate)
   Succinyl-CoA + 3-Methylbutanoic acid ⇌ Succinate + Isovaleryl-CoA  (cytosol)

14. 4-methyl-2-oxopentaoate dehydrogenase (ferredoxin)
   4-Methyl-2-oxopentanoate + CoA + Ferredoxin (oxidized form 4:2) ⇌ CO2 + H+ + Isovaleryl-CoA + Ferredoxin (reduced form 4:2)  (cytosol)

15. Pyruvate synthase
   2-Oxobutanoate + CoA + Ferredoxin (oxidized form 4:2) ⇌ CO2 + H+ + Propanoyl-CoA + Ferredoxin (reduced form 4:2)  (cytosol)

16. 2-methylcitrate synthase, EC 2.3.3.5
   H2O + Oxaloacetate + Propanoyl-CoA → 2-Methylcitrate + CoA + H+  (cytosol)

17. Propanoyl-CoA: succinate CoA-transferase, EC 2.8.3.1
   Propanoyl-CoA + Succinate → Propionate (n-C3:0) + Succinyl-CoA  (cytosol)
   Genes: WP_046525494.1

18. Propionate kinase, EC 2.7.2.15
   ADP + Propanoyl phosphate ⇌ ATP + Propionate (n-C3:0)  (cytosol)
   Genes: WP_046523467.1

19. Methylmalonyl-CoA mutase
   Succinyl-CoA → (S)-Methylmalonyl-CoA  (cytosol)
   Genes: WP_046526408.1

20. Methylmalonyl-CoA decarboxylase, EC 4.1.1.9
   H+ + (S)-Methylmalonyl-CoA → CO2 + Propanoyl-CoA  (cytosol)

21. Phosphate acetyltransferase, EC 2.3.1.8
   Phosphate + Propanoyl-CoA → CoA + Propanoyl phosphate  (cytosol)
   Genes: WP_046523812.1

22. Methylmalonyl-CoA epimerase, EC 5.1.99.1
   (R)-Methylmalonyl-CoA ⇌ (S)-Methylmalonyl-CoA  (cytosol)
   Genes: WP_046525306.1 or WP_046526413.1

23. Methylmalonyl-CoA mutase, EC 5.4.99.2
   Succinyl-CoA → (R)-Methylmalonyl-CoA  (cytosol)
   Genes: WP_046526408.1 or (WP_046526407.1 and WP_046526408.1)

24. Arbutin 6-phosphate glucohydrolase, EC 3.2.1.86
   Arbutin 6-phosphate + H2O → D-Glucose 6-phosphate + Hydroquinone  (cytosol)
   Genes: WP_046525275.1

25. Phosphoglucomutase, EC 5.4.2.5
   D-Glucose 1-phosphate ⇌ D-Glucose 6-phosphate  (cytosol)
   Genes: WP_046525571.1

26. Acetyl-CoA:acetoacetyl-CoA transferase, EC 2.8.3.8
   Acetoacetate + Acetyl-CoA → Acetoacetyl-CoA + Acetate  (cytosol)
   Genes: WP_046524248.1 and WP_046524249.1

27. Adenosine hydrolase, EC 3.2.2.8
   Adenosine + H2O → Adenine + D-Ribose  (cytosol)
   Genes: WP_046521991.1

28. Ribokinase, EC 2.7.1.15
   ATP + D-Ribose → ADP + H+ + Alpha-D-Ribose 5-phosphate  (cytosol)
   Genes: WP_046522574.1 or WP_046522851.1 or WP_052948624.1 or WP_084820329.1

29. Phosphopentomutase, EC 5.4.2, 5.4.2.2, 5.4.2.7
   Alpha-D-Ribose 1-phosphate ⇌ Alpha-D-Ribose 5-phosphate  (cytosol)
   Genes: WP_046526436.1

30. Alcohol dehydrogenase (methanol), EC 1.1.1.244
   Methanol + NAD+ ⇌ Formaldehyde + H+ + NADH  (cytosol)
   Genes: WP_046523152.1

31. Alcohol dehydrogenase (glycerol), EC 1.1.1.72
   D-Glyceraldehyde + H+ + NADH ⇌ Glycerol + NAD+  (cytosol)
   Genes: WP_046521886.1 or (WP_046521968.1 and WP_046522336.1)

32. Glycerol dehydrogenase, EC 1.1.1.6
   Glycerol + NAD+ → Dihydroxyacetone + H+ + NADH  (cytosol)
   Genes: WP_046525271.1

33. Glycerol kinase, EC 2.7.1.30
   ATP + Glycerol → ADP + Glycerol 3-phosphate + H+  (cytosol)
   Genes: WP_046525554.1

34. Alcohol dehydrogenase (butanol), EC 1.1.1, 1.1.1.-
   NAD+ + Butanol ⇌ Butanal + H+ + NADH  (cytosol)
   Genes: WP_046521886.1 or WP_046523152.1

35. Aldehyde dehydrogenase (butanal, NAD)
   Butanal + H2O + NAD+ → Butyrate (n-C4:0) + 2 H+ + NADH  (cytosol)
   Genes: WP_046523938.1 or WP_046525502.1

36. Acetyl-CoA:butyrate-CoA transferase, EC 2.8.3.8
   Acetyl-CoA + Butyrate (n-C4:0) → Acetate + Butanoyl-CoA  (cytosol)
   Genes: WP_046524248.1 and WP_046524249.1

37. Allantoate amidohydrolase, EC 3.5.3.9
   Allantoate + 2 H+ + 2 H2O → CO2 + 2 Ammonium + (-)-Ureidoglycolate  (cytosol)
   Genes: WP_046521891.1 or WP_046522987.1

38. Altronate hydrolase, EC 4.2.1.7
   D-Altronate → 2-Dehydro-3-deoxy-D-gluconate + H2O  (cytosol)
   Genes: WP_046521758.1 or WP_046521760.1 or WP_046524704.1

39. 2-dehydro-3-deoxygluconokinase, EC 2.7.1.45
   2-Dehydro-3-deoxy-D-gluconate + ATP → 2-Dehydro-3-deoxy-D-gluconate 6-phosphate + ADP + H+  (cytosol)
   Genes: WP_046526086.1 or WP_046526152.1

40. N-acetyl-D-mannosamine kinase, EC 2.7.1.60
   N-Acetyl-D-mannosamine + ATP → N-Acetyl-D-mannosamine 6-phosphate + ADP + H+  (cytosol)
   Genes: WP_046522476.1 or WP_046525354.1

41. N-acetylmannosamine 6-phosphate epimerase, EC 5.1.3.9
   N-Acetyl-D-mannosamine 6-phosphate ⇌ N-Acetyl-D-glucosamine 6-phosphate  (cytosol)
   Genes: WP_046525376.1

42. N-acetylglucosamine-6-phosphate deacetylase, EC 3.5.1.25
   N-Acetyl-D-glucosamine 6-phosphate + H2O → Acetate + D-Glucosamine 6-phosphate  (cytosol)
   Genes: WP_046525378.1 or WP_084820103.1

43. Glucosamine-6-phosphate deaminase, EC 3.5.99.6
   D-Glucosamine 6-phosphate + H2O → D-Fructose 6-phosphate + Ammonium  (cytosol)
   Genes: WP_046525379.1

44. Mannose-6-phosphate isomerase, EC 5.3.1.8
   D-Mannose 6-phosphate ⇌ D-Fructose 6-phosphate  (cytosol)
   Genes: WP_046523024.1 or WP_052948757.1 or WP_052948862.1

45. L-fucose isomerase, EC 5.3.1.3
   D Arabinose ⇌ D-Ribulose  (cytosol)
   Genes: WP_046522096.1

46. L-arabinose isomerase, EC 5.3.1.4
   L-Arabinose ⇌ L-Ribulose  (cytosol)

47. L-ribulokinase (L-ribulose), EC 2.7.1.16
   ATP + L-Ribulose → ADP + H+ + L-Ribulose 5-phosphate  (cytosol)
   Genes: WP_046522865.1

48. L-ribulose-phosphate 4-epimerase, EC 5.1.3.4
   L-Ribulose 5-phosphate ⇌ D-Xylulose 5-phosphate  (cytosol)
   Genes: WP_046522866.1 or WP_046524042.1

49. Arginine deiminase, EC 3.5.3.6
   L-Arginine + H2O → L-Citrulline + Ammonium  (cytosol)
   Genes: WP_046521686.1 or WP_084820261.1

50. 6-phospho-beta-glucosidase
   H2O + 6pgg c → D-Glucose 6-phosphate + D-Glucose  (cytosol)
   Genes: WP_046525275.1

51. Xylose isomerase, EC 5.3.1.5
   D-Glucose ⇌ D-Fructose  (cytosol)
   Genes: WP_046521712.1

52. Hexokinase (D-fructose:ATP), EC 2.7.1.4
   ATP + D-Fructose → ADP + D-Fructose 6-phosphate + H+  (cytosol)
   Genes: WP_046524301.1

53. 3,5-cyclic-nucleotide phosphodiesterase
   H2O + Cyclic diguanosine monophosphate → H+ + 5-Phosphoguanylyl(3->5)guanosine  (cytosol)
   Genes: WP_046522426.1 or WP_046522731.1 or WP_046522900.1 or WP_046523067.1 or WP_046525216.1 or WP_052948817.1

54. Cytidine hydrolase, EC 3.2.2.8
   Cytidine + H2O → Cytosine + D-Ribose  (cytosol)
   Genes: WP_046521991.1 or WP_046523693.1

55. Deoxyribokinase, EC 2.7.1.15
   ATP + Deoxyribose → 2-Deoxy-D-ribose 5-phosphate + ADP + H+  (cytosol)
   Genes: WP_046522574.1

56. Deoxyribose-phosphate aldolase, EC 4.1.2.4
   2-Deoxy-D-ribose 5-phosphate → Acetaldehyde + Glyceraldehyde 3-phosphate  (cytosol)
   Genes: WP_046521992.1 or WP_046523457.1

57. Aldehyde dehydrogenase (acetaldehyde, NAD), EC 1.2.1.5
   Acetaldehyde + H2O + NAD+ → Acetate + 2 H+ + NADH  (cytosol)
   Genes: WP_046521764.1 or WP_046523938.1 or WP_046525502.1 or WP_046525994.1

58. Phosphopentomutase 2 (deoxyribose), EC 5.4.2.7
   2-Deoxy-D-ribose 1-phosphate ⇌ 2-Deoxy-D-ribose 5-phosphate  (cytosol)
   Genes: WP_046526436.1

59. Beta-fructofuranosidase, EC 3.2.1.26
   H2O + Sucrose 6-phosphate → D-Fructose + D-Glucose 6-phosphate  (cytosol)
   Genes: WP_046522880.1

60. Fructose-1-phosphate kinase, EC 2.7.1.56
   ATP + D-Fructose 1-phosphate → ADP + D-Fructose 1,6-bisphosphate + H+  (cytosol)
   Genes: WP_046524631.1

61. Galactonate dehydratase, EC 4.2.1.6
   D-Galactonate → 2-Dehydro-3-deoxy-D-galactonate + H2O  (cytosol)
   Genes: WP_046526132.1

62. 2-dehydro-3-deoxygalactonokinase, EC 2.7.1.58
   2-Dehydro-3-deoxy-D-galactonate + ATP → 2-Dehydro-3-deoxy-D-galactonate 6-phosphate + ADP + H+  (cytosol)

63. A-galactosidase (melibiose), EC 3.2.1.22
   H2O + Melibiose → D-Galactose + D-Glucose  (cytosol)
   Genes: WP_046522979.1 or WP_046525432.1

64. Galactokinase, EC 2.7.1.6
   ATP + D-Galactose ⇌ ADP + Alpha-D-Galactose 1-phosphate + H+  (cytosol)
   Genes: WP_046523116.1

65. UDPglucose--hexose-1-phosphate uridylyltransferase, EC 2.7.7.12
   Alpha-D-Galactose 1-phosphate + UDPglucose ⇌ D-Glucose 1-phosphate + UDPgalactose  (cytosol)

66. UDPglucose 4-epimerase, EC 5.1.3.2
   UDPglucose ⇌ UDPgalactose  (cytosol)
   Genes: WP_046521813.1 or WP_046522824.1 or WP_046522830.1 or WP_046522997.1 or WP_046523094.1 or WP_046524427.1

67. Glucarate dehydratase, EC 4.2.1.40
   D-Glucarate → 5-Dehydro-4-deoxy-D-glucarate + H2O  (cytosol)

68. 5-dehydro-4-deoxyglucarate aldolase, EC 4.1.2.20
   5-Dehydro-4-deoxy-D-glucarate → 2-Hydroxy-3-oxopropanoate + Pyruvate  (cytosol)
   Genes: WP_046521993.1

69. Hydroxypyruvate isomerase, EC 5.3.1.22
   Hydroxypyruvate ⇌ 2-Hydroxy-3-oxopropanoate  (cytosol)
   Genes: WP_046524510.1

70. Tartronate semialdehyde reductase, EC 1.1.1.60
   2-Hydroxy-3-oxopropanoate + H+ + NADH ⇌ (R)-Glycerate + NAD+  (cytosol)
   Genes: WP_046524509.1

71. Galactitol-1-phosphate dehydrogenase, EC 1.1.1.251, 1.1.1.
   Galactitol 1-phosphate + NAD+ ⇌ H+ + NADH + D-Tagatose 6-phosphate  (cytosol)
   Genes: WP_046523656.1

72. Phosphofructokinase, EC 2.7.1.56
   ATP + D-Tagatose 6-phosphate → ADP + H+ + D-Tagatose 1,6-biphosphate  (cytosol)
   Genes: WP_046523444.1

73. Glucuronate isomerase (D-glucuronate), EC 5.3.1.12
   D-Glucuronate ⇌ D-Fructuronate  (cytosol)
   Genes: WP_046524351.1 or WP_046526081.1

74. Mannonate oxidoreductase, EC 1.1.1.57
   D-Mannonate + NAD+ ⇌ D-Fructuronate + H+ + NADH  (cytosol)

75. Glucuronate isomerase (D-galacturonate), EC 5.3.1.12
   D-Galacturonate ⇌ D-Tagaturonate  (cytosol)
   Genes: WP_046524351.1 or WP_046526081.1

76. Tagaturonate reductase, EC 1.1.1.58
   D-Altronate + NAD+ ⇌ H+ + NADH + D-Tagaturonate  (cytosol)
   Genes: WP_046524703.1

77. Hydroxypyruvate reductase (NADH), EC 1.1.1.81
   H+ + Hydroxypyruvate + NADH → (R)-Glycerate + NAD+  (cytosol)
   Genes: WP_046523711.1 or WP_046524066.1 or WP_046525005.1

78. Hydroxypyruvate reductase (NADPH), EC 1.1.1.81
   H+ + Hydroxypyruvate + NADPH → (R)-Glycerate + NADP+  (cytosol)
   Genes: WP_046523711.1 or WP_046524066.1

79. Acetyl-CoA:hexanoate-CoA transferase, EC 2.8.3.8
   Acetyl-CoA + Hexanoate (n-C6:0) → Acetate + Hexanoyl-CoA (n-C6:0CoA)  (cytosol)
   Genes: WP_046524248.1 and WP_046524249.1

80. Ketoinositol reductase
   Myo-Inositol + NADP+ ⇌ H+ + NADPH + 2-Inosose  (cytosol)
   Genes: WP_046521826.1 or WP_046522772.1

81. B-galactosidase, EC 3.2.1.23
   H2O + Lactose → D-Galactose + D-Glucose  (cytosol)
   Genes: WP_046526133.1 or WP_084820207.1

82. B-galactosidase, EC 3.2.1.23
   H2O + Lactose → D-Galactose + D-Glucose  (periplasm)

83. Lactaldehyde dehydrogenase, EC 1.2.1.22
   H2O + L-Lactaldehyde + NAD+ → 2 H+ + L-Lactate + NADH  (cytosol)
   Genes: WP_046523938.1 or WP_046525502.1

84. Malate decarboxylating oxidoreductase (decarboxylating), EC 1.1.1.83
   D-Malate + NAD+ → CO2 + NADH + Pyruvate  (cytosol)
   Genes: WP_046522891.1 or WP_046523663.1

85. Maltodextrin glucosidase (maltoheptaose), EC 3.2.1.20
   H2O + Maltoheptaose → D-Glucose + Maltohexaose  (cytosol)
   Genes: WP_046524707.1 or WP_046525432.1

86. Maltodextrin glucosidase (maltohexaose), EC 3.2.1.20
   H2O + Maltohexaose → D-Glucose + Maltopentaose  (cytosol)
   Genes: WP_046524707.1 or WP_046525432.1

87. Maltodextrin glucosidase (maltopentaose), EC 3.2.1.74
   H2O + Maltopentaose → D-Glucose + Maltotetraose  (cytosol)
   Genes: WP_046524707.1 or WP_046525432.1

88. Maltodextrin glucosidase (maltotetraose)
   H2O + Maltotetraose → D-Glucose + Maltotriose  (cytosol)
   Genes: WP_046524707.1 or WP_046525432.1

89. Maltodextrin glucosidase (maltotriose), EC 3.2.1.20
   H2O + Maltotriose → D-Glucose + Maltose  (cytosol)
   Genes: WP_046524707.1 or WP_046525432.1

90. Maltose trehalose isomerase, EC 5.4.99.16
   Trehalose ⇌ Maltose  (cytosol)

91. D-mannonate hydrolyase, EC 4.2.1.8
   D-Mannonate → 2-Dehydro-3-deoxy-D-gluconate + H2O  (cytosol)
   Genes: WP_046523655.1

92. 2-oxopent-4-enoate hydratase, EC 4.2.1.80
   H2O + 2-Oxopent-4-enoate → 4-Hydroxy-2-oxopentanoate  (cytosol)
   Genes: WP_046522621.1 or WP_046522746.1

93. 4-hydroxy-2-oxopentanoate aldolase, EC 4.1.3.39
   4-Hydroxy-2-oxopentanoate → Acetaldehyde + Pyruvate  (cytosol)
   Genes: WP_046522605.1

94. Phosphoglycolate phosphatase, EC 3.1.3.18
   2-Phosphoglycolate + H2O → Glycolate + Phosphate  (cytosol)
   Genes: WP_046522473.1

95. Glycolate oxidase
   Glycolate + Ubiquinone-8 → Glyoxylate + Ubiquinol-8  (cytosol)
   Genes: WP_046521782.1 and WP_046522310.1 and WP_084820154.1

96. Glycolate oxidase
   Glycolate + Menaquinone 8 → Glyoxylate + Menaquinol 8  (cytosol)
   Genes: WP_046521782.1 and WP_046522310.1 and WP_084820154.1

97. Glycolate oxidase
   2-Demethylmenaquinone 8 + Glycolate → 2-Demethylmenaquinol 8 + Glyoxylate  (cytosol)
   Genes: WP_046521782.1 and WP_046522310.1 and WP_084820154.1

98. Phosphomannomutase, EC 5.4.2.8
   D-Mannose 1-phosphate ⇌ D-Mannose 6-phosphate  (cytosol)
   Genes: WP_046525854.1

99. Sucrose hydrolyzing enzyme, EC 3.2.1.48
   H2O + Sucrose → D-Fructose + D-Glucose  (cytosol)
   Genes: WP_046522880.1 or WP_046524707.1

100. Trehalose-6-phosphate hydrolase, EC 3.2.1.93
   H2O + Alpha,alpha'-Trehalose 6-phosphate → D-Glucose 6-phosphate + D-Glucose  (cytosol)
   Genes: WP_046525971.1

101. UDPglucose pyrophosphohydrolase, EC 3.6.1.9
   H2O + UDPglucose → D-Glucose 1-phosphate + 2 H+ + UMP  (periplasm)
   Genes: WP_046522912.1

102. Uridine hydrolase, EC 3.2.2.3
   H2O + Uridine → D-Ribose + Uracil  (cytosol)
   Genes: WP_046521991.1 or WP_046523693.1

103. Xylose isomerase, EC 5.3.1.5
   D-Xylose ⇌ D-Xylulose  (cytosol)
   Genes: WP_046521712.1

104. Xylulokinase, EC 2.7.1.17
   ATP + D-Xylulose → ADP + H+ + D-Xylulose 5-phosphate  (cytosol)
   Genes: WP_046521711.1

105. L-xylulokinase, EC 2.7.1.53
   ATP + L-Xylulose → ADP + H+ + L-Xylulose 5-phosphate  (cytosol)

106. L-xylulose 5-phosphate 3-epimerase, EC 5.1.3.22
   L-Xylulose 5-phosphate → L-Ribulose 5-phosphate  (cytosol)
   Genes: WP_046521911.1 or WP_046522866.1 or WP_046526083.1

107. Formyl-CoA Transferase, EC 2.8.3.16
   Formyl-CoA + Oxalate ⇌ Formate + Oxalyl-CoA  (cytosol)
   Genes: WP_046521746.1 or WP_046525345.1

108. Oxalyl-CoA decarboxylase, EC 4.1.1.8
   H+ + Oxalyl-CoA → CO2 + Formyl-CoA  (cytosol)

Subsystem: Alternate Carbon Metabolism